Target: Cdc6
Organism: Mus musculus (translated from human by orthology)
Identifier: O89033
Protein name: DNA replication factor CDC6

Regulation collected from pathway and interaction resources:
1. Phosphorylation at Ser55 by Cdk2 [HPRD, KEA, PhosphoSite, REACH, RLIMS-P, SIGNOR, Sparser, phosphoELM; PMID 10339564, 18691976, 20068231, 9889196, 17570479, 18053699, 29636547, 29760377, 30241373]; Ccna2 [SIGNOR; PMID 10339564, 9889196]
2. Phosphorylation at Ser75 by Cdk2 [BEL-Large-Corpus, HPRD, KEA, PhosphoSite, RLIMS-P, SIGNOR, phosphoELM; PMID 10339564, 9889196, 17570479, 15212693, 23479742, 24216307]; Ccna2 [SIGNOR; PMID 10339564, 9889196]